Organism: Pseudoalteromonas denitrificans DSM 6059. Proteins placed by automatic annotation (unreviewed entries).

Sub-pathway: S-adenosyl-L-methionine from L-methionine
Step 1 of 1: methionine adenosyltransferase (EC 2.5.1.6). Genes: metK (SAMN02745724_03245, A0A1I1NZA8)
  L-methionine + ATP + H2O = S-adenosyl-L-methionine + phosphate + diphosphate [RHEA:21080]

Pathway: S-adenosyl-L-methionine biosynthesis (amino-acid biosynthesis) in Pseudoalteromonas denitrificans DSM 6059.
